AMP biosynthesis via de novo pathway in Shewanella algae

Class: Purine metabolism. Proteins placed by automatic annotation (unreviewed entries).

Sub-pathway: AMP from IMP
Step 1 of 2: adenylosuccinate synthase (EC 6.3.4.4). Genes: purA_1 (NCTC10738_01055, A0A379Z5N9), purA_2 (NCTC10738_04531, A0A380C8K9)
  IMP + L-aspartate + GTP = N(6)-(1,2-dicarboxyethyl)-AMP + GDP + phosphate + 2 H(+) [RHEA:15753]
Step 2 of 2: adenylosuccinate lyase (EC 4.3.2.2). Genes: purB (NCTC10738_03617, A0A380BP18)
  N(6)-(1,2-dicarboxyethyl)-AMP = fumarate + AMP [RHEA:16853]
  (2S)-2-[5-amino-1-(5-phospho-beta-D-ribosyl)imidazole-4-carboxamido]succinate = 5-amino-1-(5-phospho-beta-D-ribosyl)imidazole-4-carboxamide + fumarate [RHEA:23920]
